FoF1-type ATP synthase in Pluralibacter gergoviae FB2

Genome GCF_000757785.1 (Gammaproteobacteria); 8 of 12 orthologous groups present.

- AtpA, FoF1-type ATP synthase, alpha subunit (COG0056; EC 7.1.2.2): LG71_RS04205 (WP_043081436.1, 513 aa)
- AtpD, FoF1-type ATP synthase, beta subunit (COG0055; EC 7.1.2.2): LG71_RS04195 (WP_043081434.1, 460 aa)
- AtpG, FoF1-type ATP synthase, gamma subunit (COG0224; EC 7.1.2.2): LG71_RS04200 (WP_043081435.1, 287 aa)
- AtpH, FoF1-type ATP synthase, delta subunit (COG0712; EC 7.1.2.2): LG71_RS04210 (WP_043081438.1, 177 aa)
- AtpC, FoF1-type ATP synthase, epsilon subunit (COG0355; EC 7.1.2.2): LG71_RS04190 (WP_043081433.1, 139 aa)
- AtpB, FoF1-type ATP synthase, membrane subunit a (COG0356; EC 7.1.2.2): LG71_RS04225 (WP_043081442.1, 272 aa)
- AtpF, FoF1-type ATP synthase, membrane subunit b or b' (COG0711; EC 7.1.2.2): LG71_RS04215 (WP_043081440.1, 156 aa)
- AtpI, FoF1-type ATP synthase accessory protein AtpI (COG3312; EC 7.1.2.2): LG71_RS04230 (WP_043081443.1, 126 aa)
Not found in this genome: AtpE (COG0636), AtpZ (COG5336), Atp1 (COG5756), AtpR (COG5757)
